PHAs Metabolism in Sulfitobacter pontiacus DSM 10014
Subsystem of EMBL GEMs Sulfitobacter pontiacus DSM 10014, a genome-scale metabolic model of Sulfitobacter pontiacus DSM 10014. It holds 16 reactions and 2 genes.
The model file names no subsystems; reactions are grouped by the subsystem or pathway that their identifiers have in BiGG, VMH, KEGG or MetaCyc, so a group may be only a fragment of its pathway.

1. 3 Hydroxyacyl ACPCoA Transacylase (3HAACOAT60)
   (R)-3-Hydroxyhexanoyl-[acyl-carrier protein] + CoA ⇌ Acyl carrier protein + (R)-Hydroxyhexanoyl-CoA  (cytosol)

2. PHAPC60
   (R)-Hydroxyhexanoyl-CoA + Medium-chain length Polyhydroxyalkanoate growing. → CoA + C6:0-Medium-chain length Polyhydroxyalkanoate  (cytosol)
   Genes: AB1495_RS11060

3. DPHAPC60
   CoA + C6:0-Medium-chain length Polyhydroxyalkanoate → (R)-Hydroxyhexanoyl-CoA + Medium-chain length Polyhydroxyalkanoate growing.  (cytosol)

4. 3R  3 Hydroxyacyl CoANADP oxidoreductase (RHACOAR60), EC 1.1.1.36
   3-Oxohexanoyl-CoA + H+ + NADPH ⇌ NADP+ + (R)-Hydroxyhexanoyl-CoA  (cytosol)
   Genes: AB1495_RS00635

5. PHAPC100
   (R)-Hydroxydecanoyl-CoA + Medium-chain length Polyhydroxyalkanoate growing. → CoA + C10:0-Medium-chain length Polyhydroxyalkanoate.  (cytosol)
   Genes: AB1495_RS11060

6. DPHAPC100
   CoA + C10:0-Medium-chain length Polyhydroxyalkanoate. → (R)-Hydroxydecanoyl-CoA + Medium-chain length Polyhydroxyalkanoate growing.  (cytosol)

7. PHAPC120
   (R)-3-Hydroxydodecanoyl-CoA + Medium-chain length Polyhydroxyalkanoate growing. → CoA + C12:0-Medium-chain length Polyhydroxyalkanoate.  (cytosol)
   Genes: AB1495_RS11060

8. DPHAPC120
   CoA + C12:0-Medium-chain length Polyhydroxyalkanoate. → (R)-3-Hydroxydodecanoyl-CoA + Medium-chain length Polyhydroxyalkanoate growing.  (cytosol)

9. PHAPC121
   (R)-Hydroxydodecanoyl-5-en-CoA + Medium-chain length Polyhydroxyalkanoate growing. → CoA + C12:1-Medium-chain length Polyhydroxyalkanoate.  (cytosol)
   Genes: AB1495_RS11060

10. DPHAPC121
   CoA + C12:1-Medium-chain length Polyhydroxyalkanoate. → (R)-Hydroxydodecanoyl-5-en-CoA + Medium-chain length Polyhydroxyalkanoate growing.  (cytosol)

11. PHAPC140
   (R)-3-hydroxytetradecanoyl-coa + Medium-chain length Polyhydroxyalkanoate growing. → CoA + C14:0-Medium-chain length Polyhydroxyalkanoate.  (cytosol)
   Genes: AB1495_RS11060

12. DPHAPC140
   CoA + C14:0-Medium-chain length Polyhydroxyalkanoate. → (R)-3-hydroxytetradecanoyl-coa + Medium-chain length Polyhydroxyalkanoate growing.  (cytosol)

13. PHAPC141
   (R)-3-hydroxy-cis-myristol-7-eoyl-CoA + Medium-chain length Polyhydroxyalkanoate growing. → CoA + C14:1-Medium-chain length Polyhydroxyalkanoate.  (cytosol)
   Genes: AB1495_RS11060

14. DPHAPC141
   CoA + C14:1-Medium-chain length Polyhydroxyalkanoate. → (R)-3-hydroxy-cis-myristol-7-eoyl-CoA + Medium-chain length Polyhydroxyalkanoate growing.  (cytosol)

15. PHAPC80
   (R)-Hydroxyoctanoyl-CoA + Medium-chain length Polyhydroxyalkanoate growing. → CoA + C8:0-Medium-chain length Polyhydroxyalkanoate.  (cytosol)
   Genes: AB1495_RS11060

16. DPHAPC80
   CoA + C8:0-Medium-chain length Polyhydroxyalkanoate. → (R)-Hydroxyoctanoyl-CoA + Medium-chain length Polyhydroxyalkanoate growing.  (cytosol)

Genes: AB1495_RS11060, AB1495_RS00635